Organism: Coniochaeta ligniaria NRRL 30616. Proteins placed by automatic annotation (unreviewed entries).

Member: glycine hydroxymethyltransferase (EC 2.1.2.1). Genes: CONLIGDRAFT_580729 (A0A1J7IH29), CONLIGDRAFT_633411 (A0A1J7J7K7)
  (6R)-5,10-methylene-5,6,7,8-tetrahydrofolate + glycine + H2O = (6S)-5,6,7,8-tetrahydrofolate + L-serine [RHEA:15481]
Member: formate--tetrahydrofolate ligase (EC 6.3.4.3). Genes: CONLIGDRAFT_670839 (A0A1J7INI9)
  (6S)-5,6,7,8-tetrahydrofolate + formate + ATP = (6R)-10-formyltetrahydrofolate + ADP + phosphate [RHEA:20221]
Other members. Genes: CONLIGDRAFT_351871 (A0A1J7IRV1), CONLIGDRAFT_571592 (A0A1J7JFV9)

Pathway: tetrahydrofolate interconversion (one-carbon metabolism) in Coniochaeta ligniaria NRRL 30616.
